AGORA2 Eubacterium dolichum DSM 3991: Methionine and cysteine metabolism
Organism: Eubacterium dolichum DSM 3991
10 reactions and 10 genes.

1. S-adenosylhomocysteine nucleosidase reversible (AHCYSNS_r), EC 3.2.2.9
   S-Adenosyl-L-homocysteine + H2O ⇌ Adenine + S-Ribosyl-L-homocysteine  (cytosol)
   Genes: 428127.7.peg.1189
   MetaNetX MNXR579

2. S-ribosylhomocysteine cleavage enzyme (RHCCE), EC 4.4.1.21
   S-Ribosyl-L-homocysteine → 4,5-dihydroxy-2,3-pentanedione + L-homocysteine  (cytosol)
   Genes: 428127.7.peg.914
   MetaNetX MNXR4623

3. Cystathionine Beta-Synthase (CYSTS), EC 4.2.1.22
   L-homocysteine + L-serine → L-cystathionine + H2O  (cytosol)
   Genes: 428127.7.1557_5.peg
   Rhea 10115; KEGG R01290; MetaNetX MNXR97019

4. cystathionine b-lyase (CYSTL), EC 4.4.1.8
   L-cystathionine + H2O → L-homocysteine + Ammonium + Pyruvate  (cytosol)
   Genes: 428127.7.1286_18.peg
   MetaNetX MNXR93712

5. L-methionine-S-oxide reductase, reversible (METSOXR1r), EC 1.8.4.13, 1.8.4.14
   L-Methionine Sulfoxide + Reduced thioredoxin ⇌ H2O + L-methionine + Oxidized thioredoxin  (cytosol)
   Genes: 428127.7.peg.894
   MetaNetX MNXR83306

6. Methionine Adenosyltransferase (METAT), EC 2.5.1.6
   ATP + H2O + L-methionine → S-Adenosyl-L-methionine + phosphate + Diphosphate  (cytosol)
   Genes: 428127.7.peg.679
   Rhea 21083; KEGG R00177; MetaNetX MNXR101407

7. cysteine synthase (Thiosulfate) (CYSS3r), EC 2.5.1.47
   O-Acetyl-L-serine + Reduced thioredoxin + thiosulfate(2-) ⇌ Acetate + L-cysteine + H+ + Sulfite + Oxidized thioredoxin  (cytosol)
   Genes: 428127.7.peg.1557
   MetaNetX MNXR82091

8. Serine acetyltransferase (EC 2.3.1.30) (SERATi)
   Acetyl-CoA + L-serine → O-Acetyl-L-serine + CoA  (cytosol)
   Genes: 428127.7.1558_1.peg or 428127.7.809_4.peg
   MetaNetX MNXR4808

9. cysteine synthase (CYSS), EC 2.5.1.47
   O-Acetyl-L-serine + Hydrogen sulfide → Acetate + L-cysteine + H+  (cytosol)
   Genes: 428127.7.1557_5.peg
   MetaNetX MNXR30965

10. L-Serine Ammonia-Lyase Ec:4.3.1.17 (r0060)
   L-serine → Ammonium + Pyruvate  (cytosol)
   Genes: 428127.7.peg.1223
   MetaNetX MNXR84190

Genes: 428127.7.peg.1189, 428127.7.1557_5.peg, 428127.7.peg.1557, 428127.7.1286_18.peg, 428127.7.peg.679, 428127.7.peg.894, 428127.7.peg.914, 428127.7.1558_1.peg, 428127.7.809_4.peg, 428127.7.peg.1223